Pseudomonas fluorescens SBW25: enzymatic reactions outside pathways, EC 6.6

Source: PFLU216595Cyc

Reactions:
- ATP + protoporphyrin IX + Mg2+ + H2O => 3 H+ + Mg-protoporphyrin + phosphate + ADP (EC 6.6.1.1; RXN1F-20)
   enzyme: magnesium chelatase, encoded by PFLU_RS13045
